EMBL GEMs Nautilia profundicola AmH: Membrane Lipid Metabolism
Organism: Nautilia profundicola AmH
30 reactions and 7 genes.
The model file names no subsystems; reactions are grouped by the subsystem or pathway that their identifiers have in BiGG, VMH, KEGG or MetaCyc, so a group may be only a fragment of its pathway.

- 2 Acetyl-CoA <=> Acetoacetyl-CoA + CoA in the cytosol. Acetyl-CoA C-acetyltransferase (EC 2.3.1.9), no gene assigned.
- Acetyl-CoA + ATP + Bicarbonate => ADP + H+ + Malonyl-CoA + Phosphate in the cytosol. Acetyl-CoA carboxylase (EC 6.4.1.2), no gene assigned.
- Acyl carrier protein + Malonyl-CoA <=> CoA + Malonyl-[acyl-carrier protein] in the cytosol. Malonyl-CoA-ACP transacylase (EC 2.3.1.86), encoded by WP_041361718.1.
- Acetoacetyl-ACP + 14 H+ + 4 Malonyl-[acyl-carrier protein] + 10 NADPH => 4 Acyl carrier protein + 4 CO2 + Dodecanoyl-ACP (n-C12:0ACP) + 5 H2O + 10 NADP+ in the cytosol. Fatty acid biosynthesis (n-C12:0), no gene assigned.
- Acyl carrier protein + Acetyl-CoA <=> Acetyl-ACP + CoA in the cytosol. Acetyl-CoA ACP transacylase (EC 2.3.1.86), encoded by WP_015902593.1.
- Acetyl-ACP + H+ + Malonyl-[acyl-carrier protein] => Acyl carrier protein + Acetoacetyl-ACP + CO2 in the cytosol. Beta-ketoacyl-ACP synthase (EC 2.3.1.86), encoded by WP_015902246.1.
- Acetoacetyl-ACP + 17 H+ + 5 Malonyl-[acyl-carrier protein] + 12 NADPH => 5 Acyl carrier protein + 5 CO2 + 6 H2O + Myristoyl-ACP (n-C14:0ACP) + 12 NADP+ in the cytosol. Fatty acid biosynthesis (n-C14:0), encoded by WP_015901865.1 and WP_015901892.1 and WP_015902246.1 and WP_015902812.1.
- Acetoacetyl-ACP + 20 H+ + 6 Malonyl-[acyl-carrier protein] + 14 NADPH => 6 Acyl carrier protein + 6 CO2 + 7 H2O + 14 NADP+ + Palmitoyl-ACP (n-C16:0ACP) in the cytosol. Fatty acid biosynthesis (n-C16:0), encoded by WP_015901865.1 and WP_015901892.1 and WP_015902246.1 and WP_015902812.1.
- Acetoacetyl-ACP + 22 H+ + 7 Malonyl-[acyl-carrier protein] + 15 NADPH => 7 Acyl carrier protein + 7 CO2 + 8 H2O + 15 NADP+ + Cis-octadec-11-enoyl-[acyl-carrier protein] (n-C18:1) in the cytosol. Fatty acid biosynthesis (n-C18:1), encoded by WP_015901865.1 and WP_015901892.1 and WP_015902246.1 and WP_015902812.1.
- Acetyl-CoA + H+ + Malonyl-[acyl-carrier protein] => Acetoacetyl-ACP + CO2 + CoA in the cytosol. Beta-ketoacyl-ACP synthase (2) (EC 2.3.1.180), encoded by WP_015902593.1.
- FAD + Palmitoyl-CoA (n-C16:0CoA) <=> FADH2 + Trans-Hexadec-2-enoyl-CoA in the cytosol. Acyl-CoA dehydrogenase (hexadecanoyl-CoA) (EC 1.3.99.3), no gene assigned.
- Hexadecenoyl-CoA (n-C16:1CoA) <=> Trans-Hexadec-2-enoyl-CoA in the cytosol. 3-cis-2-trans-enoyl-CoA isomerase (EC 5.3.3.8), encoded by WP_015902667.1.
- Tetradecenoyl-CoA (n-C14:1CoA) <=> Trans-Tetradec-2-enoyl-CoA in the cytosol. 3-cis-2-trans-enoyl-CoA isomerase (EC 5.3.3.8), encoded by WP_015902667.1.
- (S)-3-Hydroxytetradecanoyl-CoA <=> H2O + Trans-Tetradec-2-enoyl-CoA in the cytosol. 3-hydroxyacyl-CoA dehydratase (3-hydroxytetradecanoyl-CoA) (EC 4.2.1.74), no gene assigned.
- Octadecenoyl-CoA (n-C18:1CoA) <=> Trans-Octadec-2-enoyl-CoA in the cytosol. 3-cis-2-trans-enoyl-CoA isomerase (EC 5.3.3.8), encoded by WP_015902667.1.
- (S)-3-Hydroxybutanoyl-CoA <=> Crotonoyl-CoA + H2O in the cytosol. 3-hydroxyacyl-CoA dehydratase (3-hydroxybutanoyl-CoA) (EC 4.2.1.55), no gene assigned.
- (S)-3-Hydroxybutanoyl-CoA + NAD+ => Acetoacetyl-CoA + H+ + NADH in the cytosol. 3-hydroxyacyl-CoA dehydrogenase (acetoacetyl-CoA) (EC 1.1.1.35), encoded by WP_015902667.1.
- (S)-3-Hydroxytetradecanoyl-CoA + NAD+ => 3-Oxotetradecanoyl-CoA + H+ + NADH in the cytosol. 3-hydroxyacyl-CoA dehydrogenase (3-oxotetradecanoyl-CoA) (EC 1.1.1.35), encoded by WP_015902667.1.
- 3-Oxohexanoyl-CoA + H+ + NADH <=> (S)-3-Hydroxyhexanoyl-CoA + NAD+ in the cytosol. 3-hydroxyacyl-CoA dehydrogenase (3-oxohexanoyl-CoA) (EC 1.1.1.35), no gene assigned.
- (S)-3-Hydroxyhexanoyl-CoA + NAD+ => 3-Oxohexanoyl-CoA + H+ + NADH in the cytosol. 3-hydroxyacyl-CoA dehydrogenase (3-oxohexanoyl-CoA) (EC 1.1.1.35), encoded by WP_015902667.1.
- 3-Oxooctanoyl-CoA + H+ + NADH <=> (S)-3-Hydroxyoctanoyl-CoA + NAD+ in the cytosol. 3-hydroxyacyl-CoA dehydrogenase (3-oxooctanoyl-CoA) (EC 1.1.1.35), no gene assigned.
- (S)-3-Hydroxyoctanoyl-CoA + NAD+ => 3-Oxooctanoyl-CoA + H+ + NADH in the cytosol. 3-hydroxyacyl-CoA dehydrogenase (3-oxooctanoyl-CoA) (EC 1.1.1.35), encoded by WP_015902667.1.
- 3-Oxodecanoyl-CoA + H+ + NADH <=> (S)-3-Hydroxydecanoyl-CoA + NAD+ in the cytosol. 3-hydroxyacyl-CoA dehydrogenase (3-oxodecanoyl-CoA) (EC 1.1.1.35), no gene assigned.
- (S)-3-Hydroxydecanoyl-CoA + NAD+ => 3-Oxodecanoyl-CoA + H+ + NADH in the cytosol. 3-hydroxyacyl-CoA dehydrogenase (3-oxodecanoyl-CoA) (EC 1.1.1.35), encoded by WP_015902667.1.
- 3-Oxododecanoyl-CoA + H+ + NADH <=> (S)-3-Hydroxydodecanoyl-CoA + NAD+ in the cytosol. 3-hydroxyacyl-CoA dehydrogenase (3-oxododecanoyl-CoA) (EC 1.1.1.35), no gene assigned.
- (S)-3-Hydroxydodecanoyl-CoA + NAD+ => 3-Oxododecanoyl-CoA + H+ + NADH in the cytosol. 3-hydroxyacyl-CoA dehydrogenase (3-oxododecanoyl-CoA) (EC 1.1.1.35), encoded by WP_015902667.1.
- 3-Oxohexadecanoyl-CoA + H+ + NADH <=> (S)-3-Hydroxyhexadecanoyl-CoA + NAD+ in the cytosol. 3-hydroxyacyl-CoA dehydrogenase (3-oxohexadecanoyl-CoA) (EC 1.1.1.35), no gene assigned.
- (S)-3-Hydroxyhexadecanoyl-CoA + NAD+ => 3-Oxohexadecanoyl-CoA + H+ + NADH in the cytosol. 3-hydroxyacyl-CoA dehydrogenase (3-oxohexadecanoyl-CoA) (EC 1.1.1.35), encoded by WP_015902667.1.
- 3-Oxooctadecanoyl-CoA + H+ + NADH <=> (S)-3-Hydroxyoctadecanoyl-CoA + NAD+ in the cytosol. 3-hydroxyacyl-CoA dehydrogenase (3-oxooctadecanoyl-CoA), peroxisomal (EC 1.1.1.35), no gene assigned.
- (S)-3-Hydroxyoctadecanoyl-CoA + NAD+ => 3-Oxooctadecanoyl-CoA + H+ + NADH in the cytosol. 3-hydroxyacyl-CoA dehydrogenase (3-oxooctadecanoyl-CoA) (EC 1.1.1.35), encoded by WP_015902667.1.